One subsystem of modelBCMVA (27410/27410-2020-group-project-group-7_vibrio-natriegens), a genome-scale metabolic model of Vibrio natriegens NBRC 15636 = ATCC 14048 = DSM 759: 220 reactions and 12 genes (part 1 of 2).
The model file names no subsystems; reactions are grouped by the subsystem or pathway that their identifiers have in BiGG, VMH, KEGG or MetaCyc, so a group may be only a fragment of its pathway.

1. 23cAMP transport via diffusion (extracellular to periplasm)
   2',3'-Cyclic AMP [extracellular space] <-> 2',3'-Cyclic AMP [periplasm]
   Genes: WP_014233529.1 or WP_020333911.1 or WP_020335310.1

2. 23cCMP transport via diffusion (extracellular to periplasm)
   2',3'-Cyclic CMP [extracellular space] <-> 2',3'-Cyclic CMP [periplasm]
   Genes: WP_014233529.1 or WP_020333911.1 or WP_020335310.1

3. 23cGMP transport via diffusion (extracellular to periplasm)
   2',3'-Cyclic GMP [extracellular space] <-> 2',3'-Cyclic GMP [periplasm]
   Genes: WP_014233529.1 or WP_020333911.1 or WP_020335310.1

4. 23cUMP transport via diffusion (extracellular to periplasm)
   2',3'-Cyclic UMP [extracellular space] <-> 2',3'-Cyclic UMP [periplasm]
   Genes: WP_014233529.1 or WP_020333911.1 or WP_020335310.1

5. 3AMP transport via diffusion (extracellular to periplasm)
   3'-AMP [extracellular space] <-> 3'-AMP [periplasm]
   Genes: WP_014233529.1 or WP_020333911.1 or WP_020335310.1

6. 3CMP transport via diffusion (extracellular to periplasm)
   3'-cmp [extracellular space] <-> 3'-cmp [periplasm]
   Genes: WP_014233529.1 or WP_020333911.1 or WP_020335310.1

7. 3GMP transport via diffusion (extracellular to periplasm)
   3'-GMP [extracellular space] <-> 3'-GMP [periplasm]
   Genes: WP_014233529.1 or WP_020333911.1 or WP_020335310.1

8. 3 hydroxyphenylacetic acid transport via diffusion extracellular to periplasm
   3 Hydroxyphenylacetic acid [extracellular space] <-> 3 Hydroxyphenylacetic acid [periplasm]
   Genes: WP_014233529.1 or WP_020333911.1 or WP_020334970.1 or WP_020335310.1

9. 3-hydroxypropionate transport via diffusion (extracellular to periplasm)
   3-Hydroxypropanoate [extracellular space] <-> 3-Hydroxypropanoate [periplasm]
   Genes: WP_014233529.1 or WP_020333911.1 or WP_020335310.1

10. LalaDgluMdap (tripeptide) transport via diffusion (extracellular to periplasm)
   L-alanine-D-glutamate-meso-2,6-diaminoheptanedioate [extracellular space] <-> L-alanine-D-glutamate-meso-2,6-diaminoheptanedioate [periplasm]
   Genes: WP_014233529.1 or WP_020333911.1 or WP_020335310.1

11. 3UMP transport via diffusion (extracellular to periplasm)
   3'-UMP [extracellular space] <-> 3'-UMP [periplasm]
   Genes: WP_014233529.1 or WP_020333911.1 or WP_020335310.1

12. 4-hydroxy-benzyl alcohol transport via diffusion (extracellular to periplasm)
   4-Hydroxy-benzyl alcohol [extracellular space] <-> 4-Hydroxy-benzyl alcohol [periplasm]
   Genes: WP_014231597.1 or WP_020335677.1

13. 4-hydroxyphenylacetaldehyde transport via diffusion (extracellular to periplasm)
   4-Hydroxyphenylacetaldehyde [extracellular space] <-> 4-Hydroxyphenylacetaldehyde [periplasm]
   Genes: WP_014233529.1 or WP_020333911.1 or WP_020335310.1

14. LalaDgluMdapDala (pentapeptide) transport via diffusion (extracellular to periplasm)
   L-alanine-D-glutamate-meso-2,6-diaminoheptanedioate-D-alanine [extracellular space] <-> L-alanine-D-glutamate-meso-2,6-diaminoheptanedioate-D-alanine [periplasm]
   Genes: WP_014233529.1 or WP_020333911.1 or WP_020335310.1

15. 4-aminobutyrate transport via diffusion (extracellular to periplasm)
   4-Aminobutanoate [extracellular space] <-> 4-Aminobutanoate [periplasm]
   Genes: WP_014233529.1 or WP_020333911.1 or WP_020335310.1

16. Acetaldehyde transport via diffusion (extracellular to periplasm)
   Acetaldehyde [extracellular space] <-> Acetaldehyde [periplasm]
   Genes: WP_014233529.1 or WP_020333911.1 or WP_020335310.1

17. N-acetyl-D-galactosamine 1-phosphate transport via diffusion (extracellular to periplasm)
   N-Acetyl-D-galactosamine 1-phosphate [extracellular space] <-> N-Acetyl-D-galactosamine 1-phosphate [periplasm]
   Genes: WP_014233529.1 or WP_020333911.1 or WP_020335310.1

18. N-acetyl-D-glucosamine 1-phosphate transport via diffusion (extracellular to periplasm)
   N-Acetyl-D-glucosamine 1-phosphate [extracellular space] <-> N-Acetyl-D-glucosamine 1-phosphate [periplasm]
   Genes: WP_014233529.1 or WP_020333911.1 or WP_020335310.1

19. N-Acetyl-D-glucosamine transport via diffusion (extracellular to periplasm)
   N-Acetyl-D-glucosamine [extracellular space] <-> N-Acetyl-D-glucosamine [periplasm]
   Genes: WP_014233529.1 or WP_020333911.1 or WP_020335310.1

20. N-acetyl-D-mannosamine transport via diffusion (extracellular to periplasm)
   N-Acetyl-D-mannosamine [extracellular space] <-> N-Acetyl-D-mannosamine [periplasm]
   Genes: WP_014233529.1 or WP_020333911.1 or WP_020335310.1

21. N-acetylmuramate transport via diffusion (extracellular to periplasm)
   N-Acetylmuramate [extracellular space] -> N-Acetylmuramate [periplasm]
   Genes: WP_014233529.1 or WP_020333911.1 or WP_020335310.1

22. O-Acetyl-L-serine transport via diffusion (extracellular to periplasm)
   O-Acetyl-L-serine [extracellular space] <-> O-Acetyl-L-serine [periplasm]
   Genes: WP_014233529.1 or WP_020333911.1 or WP_020335310.1

23. Acetate transport via diffusion (extracellular to periplasm)
   Acetate [extracellular space] <-> Acetate [periplasm]
   Genes: WP_014231597.1 or WP_014233529.1 or WP_020333911.1 or WP_020335310.1 or WP_020335677.1

24. Adenine transport via diffusion (extracellular to periplasm)
   Adenine [extracellular space] <-> Adenine [periplasm]
   Genes: WP_014233529.1 or WP_020333911.1 or WP_020335310.1

25. Agmatine transport via diffusion (extracellular to periplasm)
   Agmatine [extracellular space] <-> Agmatine [periplasm]
   Genes: WP_014233529.1 or WP_020333911.1 or WP_020335310.1

26. D-alanyl-D-alanine (DalaDala) transport via diffusion (extracellular to periplasm)
   D-Alanyl-D-alanine [extracellular space] <-> D-Alanyl-D-alanine [periplasm]
   Genes: WP_014233529.1 or WP_020333911.1 or WP_020335310.1

27. L-alanine transport via diffusion (extracellular to periplasm)
   L-Alanine [extracellular space] <-> L-Alanine [periplasm]
   Genes: WP_014233529.1 or WP_020333911.1 or WP_020335310.1

28. Allantoin transport via diffusion (extracellular to periplasm)
   Allantoin [extracellular space] <-> Allantoin [periplasm]
   Genes: WP_014233529.1 or WP_020333911.1 or WP_020335310.1

29. AMP transport via diffusion (extracellular to periplasm)
   AMP [extracellular space] <-> AMP [periplasm]
   Genes: WP_014233529.1 or WP_020333911.1 or WP_020335310.1

30. GlcNAc-anhMurNAc transport via diffusion (extracellular to periplasm)
   N-Acetyl-D-glucosamine(anhydrous)N-Acetylmuramic acid [extracellular space] <-> N-Acetyl-D-glucosamine(anhydrous)N-Acetylmuramic acid [periplasm]
   Genes: WP_014233529.1 or WP_020333911.1 or WP_020335310.1

31. L-arabinose transport via diffusion (extracellular to periplasm)
   L-Arabinose [extracellular space] <-> L-Arabinose [periplasm]
   Genes: WP_014233529.1 or WP_020333911.1 or WP_020335310.1

32. Arbutin transport via diffusion (extracellular to periplasm)
   Arbutin [extracellular space] -> Arbutin [periplasm]
   Genes: WP_014233529.1 or WP_020333911.1 or WP_020335310.1

33. L-arginine transport via diffusion (extracellular to periplasm)
   L-Arginine [extracellular space] <-> L-Arginine [periplasm]
   Genes: WP_014233529.1 or WP_020333911.1 or WP_020335310.1

34. L-asparagine transport via diffusion (extracellular to periplasm)
   L-Asparagine [extracellular space] <-> L-Asparagine [periplasm]
   Genes: WP_014233529.1 or WP_020333911.1 or WP_020335310.1

35. Arsenite transport via diffusion (extracellular to periplasm)
   Arsenite [extracellular space] <-> Arsenite [periplasm]
   Genes: WP_014233529.1 or WP_020333911.1 or WP_020335310.1

36. L-aspartate transport via diffusion (extracellular to periplasm)
   L-Aspartate [extracellular space] <-> L-Aspartate [periplasm]
   Genes: WP_014233529.1 or WP_020333911.1 or WP_020335310.1

37. Butanesulfonate transport via diffusion (extracellular to periplasm)
   Butanesulfonate [extracellular space] <-> Butanesulfonate [periplasm]
   Genes: WP_014231597.1 or WP_014233529.1 or WP_020333911.1 or WP_020335310.1 or WP_020335677.1

38. Butyrate transport via diffusion (extracellular to periplasm)
   Butyrate (n-C4:0) [extracellular space] <-> Butyrate (n-C4:0) [periplasm]
   Genes: WP_014231597.1 or WP_014233529.1 or WP_020333911.1 or WP_020335310.1 or WP_020335677.1

39. Calcium (Ca+2) transport via diffusion (extracellular to periplasm), EC 3.6.3.8
   Calcium [extracellular space] <-> Calcium [periplasm]
   Genes: WP_014231597.1 or WP_014233529.1 or WP_020333911.1 or WP_020335310.1 or WP_020335677.1

40. Cadmium (Cd+2) transport via diffusion (extracellular to periplasm)
   Cadmium [extracellular space] <-> Cadmium [periplasm]
   Genes: WP_014231597.1 or WP_014233529.1 or WP_020333911.1 or WP_020335310.1 or WP_020335677.1

41. L-Cysteinylglycine transport via diffusion (extracellular to periplasm)
   Cys-Gly [extracellular space] <-> Cys-Gly [periplasm]
   Genes: WP_014233529.1 or WP_020333911.1 or WP_020335310.1

42. Choline transport via diffusion (extracellular to periplasm)
   Choline [extracellular space] <-> Choline [periplasm]
   Genes: WP_014233529.1 or WP_020333911.1 or WP_020335310.1

43. Chitobiose transport via diffusion (extracellular to periplasm)
   N,N'-diacetylchitobiose [extracellular space] <-> N,N'-diacetylchitobiose [periplasm]
   Genes: WP_014233529.1 or WP_020333911.1 or WP_020335310.1

44. Citrate transport via diffusion (extracellular to periplasm)
   Citrate [extracellular space] <-> Citrate [periplasm]
   Genes: WP_014233529.1 or WP_020333911.1 or WP_020335310.1

45. Cellobiose transport transport via diffusion extracellular to periplasm
   Cellobiose [extracellular space] <-> Cellobiose [periplasm]
   Genes: WP_014233529.1 or WP_020333911.1 or WP_020334970.1 or WP_020335310.1

46. Cellobiose transport via permease
   Cellobiose [periplasm] -> Cellobiose [cytosol]
   Genes: WP_020333169.1

47. Chloride (Cl-1) transport via diffusion (extracellular to periplasm)
   Chloride [extracellular space] <-> Chloride [periplasm]
   Genes: WP_014231597.1 or WP_014233529.1 or WP_020333911.1 or WP_020335310.1 or WP_020335677.1

48. CMP transport via diffusion (extracellular to periplasm)
   CMP [extracellular space] <-> CMP [periplasm]
   Genes: WP_014233529.1 or WP_020333911.1 or WP_020335310.1

49. Chloramphenicol transport via diffusion (extracellular to periplasm)
   Chloramphenicol [extracellular space] <-> Chloramphenicol [periplasm]
   Genes: WP_014233529.1 or WP_020333911.1 or WP_020335310.1

50. CO2 transport via diffusion (extracellular to periplasm)
   CO2 [extracellular space] <-> CO2 [periplasm]
   Genes: WP_014231597.1 or WP_014233529.1 or WP_020333911.1 or WP_020335310.1 or WP_020335677.1

51. Cobalt (Co+2) transport via diffusion (extracellular to periplasm)
   Co2+ [extracellular space] <-> Co2+ [periplasm]
   Genes: WP_014231597.1 or WP_014233529.1 or WP_020333911.1 or WP_020335310.1 or WP_020335677.1

52. L-carnitine transport via diffusion (extracellular to periplasm)
   L-Carnitine [extracellular space] <-> L-Carnitine [periplasm]
   Genes: WP_014233529.1 or WP_020333911.1 or WP_020335310.1

53. Copper (Cu+2) transport via diffusion (extracellular to periplasm)
   Cu2+ [extracellular space] <-> Cu2+ [periplasm]
   Genes: WP_014231597.1 or WP_014233529.1 or WP_020333911.1 or WP_020335310.1 or WP_020335677.1

54. Copper (Cu+1) transport via diffusion (extracellular to periplasm)
   Cu+ [extracellular space] <-> Cu+ [periplasm]
   Genes: WP_014231597.1 or WP_014233529.1 or WP_020333911.1 or WP_020335310.1 or WP_020335677.1

55. Cyanide transport via diffusion (extracellular to periplasm)
   Hydrogen cyanide [extracellular space] <-> Hydrogen cyanide [periplasm]
   Genes: WP_014233529.1 or WP_020333911.1 or WP_020335310.1

56. Cyanate transport via diffusion (extracellular to periplasm)
   Cyanate [extracellular space] <-> Cyanate [periplasm]
   Genes: WP_014233529.1 or WP_020333911.1 or WP_020335310.1

57. L-cysteine transport via diffusion (extracellular to periplasm)
   L-Cysteine [extracellular space] <-> L-Cysteine [periplasm]
   Genes: WP_014233529.1 or WP_020333911.1 or WP_020335310.1

58. Cytidine transport via diffusion (extracellular to periplasm)
   Cytidine [extracellular space] <-> Cytidine [periplasm]
   Genes: WP_014233529.1 or WP_020333911.1 or WP_020335310.1

59. D-Alanine transport via diffusion (extracellular to periplasm)
   D-Alanine [extracellular space] <-> D-Alanine [periplasm]
   Genes: WP_014233529.1 or WP_020333911.1 or WP_020335310.1

60. DAMP transport via diffusion (extracellular to periplasm)
   DAMP [extracellular space] <-> DAMP [periplasm]
   Genes: WP_014233529.1 or WP_020333911.1 or WP_020335310.1

61. D-arabinose transport via diffusion (extracellular to periplasm)
   D Arabinose [extracellular space] <-> D Arabinose [periplasm]
   Genes: WP_014233529.1 or WP_020333911.1 or WP_020334970.1 or WP_020335310.1

62. Decanoate transport via diffusion (extracellular to periplasm)
   Decanoate (n-C10:0) [extracellular space] <-> Decanoate (n-C10:0) [periplasm]
   Genes: WP_014233529.1 or WP_020333911.1 or WP_020335310.1

63. DCMP transport via diffusion (extracellular to periplasm)
   DCMP [extracellular space] <-> DCMP [periplasm]
   Genes: WP_014233529.1 or WP_020333911.1 or WP_020335310.1

64. 2-dehydro-3-deoxy-D-gluconate transport via diffusion (extracellular to periplasm)
   2-Dehydro-3-deoxy-D-gluconate [extracellular space] <-> 2-Dehydro-3-deoxy-D-gluconate [periplasm]
   Genes: WP_014233529.1 or WP_020333911.1 or WP_020335310.1

65. DGMP transport via diffusion (extracellular to periplasm)
   DGMP [extracellular space] <-> DGMP [periplasm]
   Genes: WP_014233529.1 or WP_020333911.1 or WP_020335310.1

66. Deoxyguanosine transport via diffusion (extracellular to periplasm)
   Deoxyguanosine [extracellular space] <-> Deoxyguanosine [periplasm]
   Genes: WP_014233529.1 or WP_020333911.1 or WP_020335310.1

67. DIMP transport via diffusion (extracellular to periplasm)
   DIMP [extracellular space] <-> DIMP [periplasm]
   Genes: WP_014233529.1 or WP_020333911.1 or WP_020335310.1

68. Deoxyinosine transport via diffusion (extracellular to periplasm)
   Deoxyinosine [extracellular space] <-> Deoxyinosine [periplasm]
   Genes: WP_014233529.1 or WP_020333911.1 or WP_020335310.1

69. D-lactate transport via diffusion (extracellular to periplasm)
   D-Lactate [extracellular space] <-> D-Lactate [periplasm]
   Genes: WP_014233529.1 or WP_020333911.1 or WP_020335310.1

70. Dimethyl sulfoxide transport via diffusion (extracellular to periplasm)
   Dimethyl sulfoxide [extracellular space] <-> Dimethyl sulfoxide [periplasm]
   Genes: WP_014233529.1 or WP_020333911.1 or WP_020335310.1

71. Dimethyl sulfide transport via diffusion (extracellular to periplasm)
   Dimethyl sulfide [extracellular space] <-> Dimethyl sulfide [periplasm]
   Genes: WP_014233529.1 or WP_020333911.1 or WP_020335310.1

72. Doxorubicin transport via diffusion (extracellular to periplasm)
   Doxorubicin [extracellular space] <-> Doxorubicin [periplasm]
   Genes: WP_014233529.1 or WP_020333911.1 or WP_020335310.1

73. DTMP transport via diffusion (extracellular to periplasm)
   DTMP [extracellular space] <-> DTMP [periplasm]
   Genes: WP_014233529.1 or WP_020333911.1 or WP_020335310.1

74. DUMP transport via diffusion (extracellular to periplasm)
   DUMP [extracellular space] <-> DUMP [periplasm]
   Genes: WP_014233529.1 or WP_020333911.1 or WP_020335310.1

75. Ethanolamine transport via diffusion (extracellular)
   Ethanolamine [extracellular space] <-> Ethanolamine [periplasm]
   Genes: WP_014233529.1 or WP_020333911.1 or WP_020335310.1

76. Ethanesulfonate transport via diffusion (extracellular to periplasm)
   Ethanesulfonate [extracellular space] <-> Ethanesulfonate [periplasm]
   Genes: WP_014231597.1 or WP_014233529.1 or WP_020333911.1 or WP_020335310.1 or WP_020335677.1

77. Ethanol transport via diffusion (extracellular to periplasm)
   Ethanol [extracellular space] <-> Ethanol [periplasm]
   Genes: WP_014231597.1 or WP_014233529.1 or WP_020333911.1 or WP_020335310.1 or WP_020335677.1

78. Formaldehyde transport via diffusion (extracellular to periplasm)
   Formaldehyde [extracellular space] <-> Formaldehyde [periplasm]
   Genes: WP_014233529.1 or WP_020333911.1 or WP_020335310.1

79. Iron (II) transport via diffusion (extracellular to periplasm)
   Fe2+ [extracellular space] <-> Fe2+ [periplasm]
   Genes: WP_014231597.1 or WP_014233529.1 or WP_020333911.1 or WP_020335310.1 or WP_020335677.1

80. Iron (III) transport via diffusion (extracellular to periplasm)
   Fe3+ [extracellular space] <-> Fe3+ [periplasm]
   Genes: WP_014231597.1 or WP_014233529.1 or WP_020333911.1 or WP_020335310.1 or WP_020335677.1

81. Formamide transport via diffusion extracellular to periplasm
   Formamide [extracellular space] <-> Formamide [periplasm]
   Genes: WP_014233529.1 or WP_020333911.1 or WP_020335310.1

82. Formate transport via diffusion (extracellular to periplasm)
   Formate [extracellular space] <-> Formate [periplasm]
   Genes: WP_014231597.1 or WP_014233529.1 or WP_020333911.1 or WP_020335310.1 or WP_020335677.1

83. D-fructose transport via diffusion (extracellular to periplasm)
   D-Fructose [extracellular space] <-> D-Fructose [periplasm]
   Genes: WP_014233529.1 or WP_020333911.1 or WP_020335310.1

84. D-fructuronate transport via diffusion (extracellular)
   D-Fructuronate [extracellular space] <-> D-Fructuronate [periplasm]
   Genes: WP_014233529.1 or WP_020333911.1 or WP_020335310.1

85. L-fucose transport via diffusion (extracellular to periplasm)
   L-Fucose [extracellular space] <-> L-Fucose [periplasm]
   Genes: WP_014233529.1 or WP_020333911.1 or WP_020335310.1

86. Fumarate transport via diffusion (extracellular to periplasm)
   Fumarate [extracellular space] <-> Fumarate [periplasm]
   Genes: WP_014233529.1 or WP_020333911.1 or WP_020335310.1

87. Fusidic acid transport via diffusion (extracellular to periplasm)
   Fusidic acid [extracellular space] <-> Fusidic acid [periplasm]
   Genes: WP_014233529.1 or WP_020333911.1 or WP_020335310.1

88. D-glucose 1-phosphate transport via diffusion
   D-Glucose 1-phosphate [extracellular space] <-> D-Glucose 1-phosphate [periplasm]
   Genes: WP_014233529.1 or WP_020333911.1 or WP_020335310.1

89. Glycero-3-phosphocholine transport via diffusion (extracellular to periplasm)
   Sn-Glycero-3-phosphocholine [extracellular space] <-> Sn-Glycero-3-phosphocholine [periplasm]
   Genes: WP_014233529.1 or WP_020333911.1 or WP_020335310.1

90. Glycero-3-phosphoethanolamine transport via diffusion (extracellular to periplasm)
   Sn-Glycero-3-phosphoethanolamine [extracellular space] <-> Sn-Glycero-3-phosphoethanolamine [periplasm]
   Genes: WP_014233529.1 or WP_020333911.1 or WP_020335310.1

91. Glycerophoglycerol transport via diffusion (extracellular to periplasm)
   Glycerophosphoglycerol [extracellular space] <-> Glycerophosphoglycerol [periplasm]
   Genes: WP_014233529.1 or WP_020333911.1 or WP_020335310.1

92. Glycero-3-phospho-1-inositol transport via diffusion (extracellular to periplasm)
   Sn-Glycero-3-phospho-1-inositol [extracellular space] <-> Sn-Glycero-3-phospho-1-inositol [periplasm]
   Genes: WP_014233529.1 or WP_020333911.1 or WP_020335310.1

93. Glycerophosphserine transport via diffusion (extracellular to periplasm)
   Glycerophosphoserine [extracellular space] <-> Glycerophosphoserine [periplasm]
   Genes: WP_014233529.1 or WP_020333911.1 or WP_020335310.1

94. D-galactose 1-phosphate transport via diffusion (extracellular to periplasm)
   Alpha-D-Galactose 1-phosphate [extracellular space] <-> Alpha-D-Galactose 1-phosphate [periplasm]
   Genes: WP_014233529.1 or WP_020333911.1 or WP_020335310.1

95. Beta D-galactose transport via diffusion (extracellular to periplasm)
   Beta D-Galactose [extracellular space] <-> Beta D-Galactose [periplasm]
   Genes: WP_014233529.1 or WP_020333911.1 or WP_020335310.1

96. D-galactose transport via diffusion (extracellular to periplasm)
   D-Galactose [extracellular space] <-> D-Galactose [periplasm]
   Genes: WP_014233529.1 or WP_020333911.1 or WP_020335310.1

97. Galactitol transport via diffusion (extracellular to periplasm)
   Galactitol [extracellular space] <-> Galactitol [periplasm]
   Genes: WP_014233529.1 or WP_020333911.1 or WP_020335310.1

98. D-galacturonate transport via diffusion (extracellular to periplasm)
   D-Galacturonate [extracellular space] <-> D-Galacturonate [periplasm]
   Genes: WP_014231597.1 or WP_014233529.1 or WP_020333911.1 or WP_020335310.1 or WP_020335677.1

99. D-glucosamine transport via diffusion (extracellular to periplasm)
   D-Glucosamine [extracellular space] <-> D-Glucosamine [periplasm]
   Genes: WP_014233529.1 or WP_020333911.1 or WP_020335310.1

100. Gamma-butyrobetaine transport via diffusion (extracellular to periplasm)
   Gamma-butyrobetaine [extracellular space] <-> Gamma-butyrobetaine [periplasm]
   Genes: WP_014233529.1 or WP_020333911.1 or WP_020335310.1

101. D-gluconate transport via diffusion (extracellular to periplasm)
   D-Gluconate [extracellular space] <-> D-Gluconate [periplasm]
   Genes: WP_014233529.1 or WP_020333911.1 or WP_020335310.1

102. Glucose transport via diffusion (extracellular to periplasm)
   D-Glucose [extracellular space] <-> D-Glucose [periplasm]
   Genes: WP_014233529.1 or WP_014235001.1 or WP_020333911.1 or WP_020335310.1

103. D-glucuronate 1-phosphate transport via diffusion (extracellular to periplasm)
   D-Glucuronate 1-phosphate [extracellular space] <-> D-Glucuronate 1-phosphate [periplasm]
   Genes: WP_014233529.1 or WP_020333911.1 or WP_020335310.1

104. D-glucuronat transport via diffusion (extracellular to periplasm)
   D-Glucuronate [extracellular space] <-> D-Glucuronate [periplasm]
   Genes: WP_014231597.1 or WP_014233529.1 or WP_020333911.1 or WP_020335310.1 or WP_020335677.1

105. L-glutamine transport via diffusion (extracellular to periplasm)
   L-Glutamine [extracellular space] <-> L-Glutamine [periplasm]
   Genes: WP_014233529.1 or WP_020333911.1 or WP_020335310.1

106. L-glutamate transport via diffusion (extracellular to periplasm)
   L-Glutamate [extracellular space] <-> L-Glutamate [periplasm]
   Genes: WP_014233529.1 or WP_020333911.1 or WP_020335310.1

107. Glyceraldehyde transport via diffusion (extracellular to periplasm)
   D-Glyceraldehyde [extracellular space] <-> D-Glyceraldehyde [periplasm]
   Genes: WP_014233529.1 or WP_020333911.1 or WP_020335310.1

108. Glycine betaine transport via diffusion (extracellular to periplasm)
   Glycine betaine [extracellular space] <-> Glycine betaine [periplasm]
   Genes: WP_014233529.1 or WP_020333911.1 or WP_020335310.1

109. Glycerol-2-phosphate transport via diffusion (extracellular to periplasm)
   Glycerol 2-phosphate [extracellular space] <-> Glycerol 2-phosphate [periplasm]
   Genes: WP_014233529.1 or WP_020333911.1 or WP_020335310.1

110. Glycerol-3-phosphate transport via diffusion (extracellular to periplasm)
   Glycerol 3-phosphate [extracellular space] <-> Glycerol 3-phosphate [periplasm]
   Genes: WP_014233529.1 or WP_020333911.1 or WP_020335310.1

Subsystem: Transport, Outer Membrane Porin